Caffeine metabolism - Strongylocentrotus purpuratus (purple sea urchin)
KEGG pathway spu00232
Organism: Strongylocentrotus purpuratus (purple sea urchin) (Eukaryotes > Animals > other Deuterostomes > Echinoderms)
Genes are placed on KEGG's reference pathway by orthology. The organism may not use every step.
Class: Metabolism > Biosynthesis of other secondary metabolites

[Reactions]
1-Methylxanthine => 1-Methyluric acid. 1-Methylxanthine + H2O + Oxygen <=> 1-Methyluric acid + Hydrogen peroxide (R07942, EC 1.17.3.2). Catalysed by xanthine dehydrogenase/oxidase: 115918813, 576712, 585597, xdh (588814), 756453.
1,3,7-Trimethyluric acid => 3,6,8-Trimethylallantoin. 1,3,7-Trimethyluric acid + Oxygen + 2 H2O <=> 3,6,8-Trimethylallantoin + CO2 + Hydrogen peroxide (R07981, EC 1.7.3.3). Catalysed by urate oxidase: 588974.
1,7-Dimethylxanthine => 1,7-Dimethyluric acid. 1,7-Dimethylxanthine + Oxygen + H2O <=> 1,7-Dimethyluric acid + Hydrogen peroxide (R07977, EC 1.17.3.2). Catalysed by xanthine dehydrogenase/oxidase: 115918813, 576712, 585597, xdh, 756453.
Theobromine => 3,7-Dimethyluric acid. Theobromine + H2O + Oxygen <=> 3,7-Dimethyluric acid + Hydrogen peroxide (R07978, EC 1.17.3.2). Catalysed by xanthine dehydrogenase/oxidase: 115918813, 576712, 585597, xdh, 756453.
7-Methylxanthine => 7-Methyluric acid. 7-Methylxanthine + Oxygen + H2O <=> 7-Methyluric acid + Hydrogen peroxide (R07979, EC 1.17.3.2). Catalysed by xanthine dehydrogenase/oxidase: 115918813, 576712, 585597, xdh, 756453.

[Compounds on the reference map, across all species]
Glyoxylate; Xanthine; Xanthosine; Theophylline; Theobromine; Caffeine; 1,7-Dimethylxanthine; 7-Methylxanthosine; 7-Methylxanthine; 7-Methyluric acid; 1,7-Dimethyluric acid; 3-Methylxanthine; 1-Methylxanthine; 1-Methyluric acid; 3,7-Dimethyluric acid; 1,3,7-Trimethyluric acid; 3,6,8-Trimethylallantoin; N-Methylurea; N,N'-Dimethylurea; 5-Acetylamino-6-formylamino-3-methyluracil; 5-Acetylamino-6-amino-3-methyluracil; 1,3,7-Trimethyl-5-hydroxyisourate

[Related pathways]
Purine metabolism; Glyoxylate and dicarboxylate metabolism
